Sulfur metabolism - Simiduia litorea
KEGG pathway slio00920
Organism: Simiduia litorea (Prokaryotes > Bacteria > other Gammaproteobacteria > Simiduia)
Derived from the reference map by orthology, which does not show that the pathway is active here.
Only part of this genome's gene assignments is listed here.
Class: Metabolism > Energy metabolism

Sulfur is an essential element for life and the metabolism of organic sulfur compounds plays an important role in the global sulfur cycle. Sulfur occurs in various oxidation states ranging from +6 in sulfate to -2 in sulfide (H2S). Sulfate reduction can occur in both an energy consuming assimilatory pathway and an energy producing dissimilatory pathway. The assimilatory pathway, which is found in a wide range of organisms, produces reduced sulfur compounds for the biosynthesis of S-containing amino acids and does not lead to direct excretion of sulfide. In the dissimilatory pathway, which is restricted to obligatory anaerobic bacterial and archaeal lineages, sulfate (or sulfur) is the terminal electron acceptor of the respiratory chain producing large quantities of inorganic sulfide. Both pathways start from the activation of sulfate by reaction with ATP to form adenylyl sulfate (APS). In the assimilatory pathway APS is converted to 3'-phosphoadenylyl sulfate (PAPS) and then reduced to sulfite, and sulfite is further reduced to sulfide by the assimilatory sulfite reductase. In the dissimilatory pathway APS is directly reduced to sulfite, and sulfite is further reduced to sulfide by the dissimilatory sulfite reductase. The capacity for oxidation of sulfur is quite widespread among bacteria and archaea, comprising phototrophs and chemolithoautotrophs. The SOX (sulfur-oxidation) system is a well-known sulfur oxidation pathway and is found in both photosynthetic and non-photosynthetic sulfur-oxidizing bacteria. Green sulfur bacteria and purple sulfur bacteria carry out anoxygenic photosynthesis with reduced sulfur compounds such as sulfide and elemental sulfur, as well as thiosulfate (in some species with the SOX system), as the electron donor for photoautotrophic growth. In some chemolithoautotrophic sulfur oxidizers (such as Thiobacillus denitrificans), it has been suggested that dissimilatory sulfur reduction enzymes operate in the reverse direction, forming a sulfur oxidation pathway from sulfite to APS and then to sulfate.

Cysteine biosynthesis, serine => cysteine (module M00021, complete in this genome):
(1) L-Serine => O-Acetyl-L-serine. L-Serine + Acetyl-CoA <=> O-Acetyl-L-serine + CoA (R00586, EC 2.3.1.30). Catalysed by serine O-acetyltransferase: cysE_1 (R50072_29050), cysE_2 (R50072_35140).
(2) O-Acetyl-L-serine + Hydrogen sulfide => L-Cysteine. O-Acetyl-L-serine + Hydrogen sulfide <=> L-Cysteine + Acetate (R00897, EC 2.5.1.47). Catalysed by cysteine synthase: cysK (R50072_09650).

Further reactions:
- Sulfate <=> Adenylyl sulfate. ATP + Sulfate <=> Diphosphate + Adenylyl sulfate (R00529, EC 2.7.7.4). Catalysed by sulfate adenylyltransferase subunit 2: cysD (R50072_19900).
- Adenylyl sulfate => 3'-Phosphoadenylyl sulfate. ATP + Adenylyl sulfate <=> ADP + 3'-Phosphoadenylyl sulfate (R00509, EC 2.7.1.25). Catalysed by adenylylsulfate kinase: cysC (R50072_19300).
- 3-(Methylthio)propanoyl-CoA => 3-(Methylthio)acryloyl-CoA. 3-(Methylthio)propanoyl-CoA + Acceptor <=> 3-(Methylthio)acryloyl-CoA + Reduced acceptor (R11130, EC 1.3.99.41). Catalysed by 3-(methylsulfanyl)propanoyl-CoA dehydrogenase: R50072_35010.
- 3'-Phosphoadenylyl sulfate => Adenylyl sulfate. 3'-Phosphoadenylyl sulfate + H2O <=> Adenylyl sulfate + Orthophosphate (R00508, EC 3.1.3.7). Catalysed by 3'(2'), 5'-bisphosphate nucleotidase: cysQ (R50072_38300).
- Thiosulfate => Sulfite. Thiosulfate + Cyanide ion <=> Sulfite + Thiocyanate (R01931, EC 2.8.1.1). Catalysed by thiosulfate sulfurtransferase: glpE (R50072_06130).
- L-Homoserine => O-Succinyl-L-homoserine. Succinyl-CoA + L-Homoserine <=> CoA + O-Succinyl-L-homoserine (R01777, EC 2.3.1.46). Catalysed by homoserine O-acetyltransferase/O-succinyltransferase: R50072_35880.

Modules complete in this genome:
- Cysteine biosynthesis, serine => cysteine (M00021)
